Glycerophospholipid metabolism in Altererythrobacter troitsensis JCM 17037
Subsystem of EMBL GEMs Altererythrobacter troitsensis JCM 17037, a genome-scale metabolic model of Altererythrobacter troitsensis JCM 17037. It holds 114 reactions and 20 genes.
The model file names no subsystems; reactions are grouped by the subsystem or pathway that their identifiers have in BiGG, VMH, KEGG or MetaCyc, so a group may be only a fragment of its pathway.

1. 2-acyl-glycerophospho-ethanolamine acyltransferase (n-C14:0)
   2-Acyl-sn-glycero-3-phosphoethanolamine (n-C14:0) + ATP + Tetradecanoate (n-C14:0) → AMP + Phosphatidylethanolamine (ditetradecanoyl, n-C14:0) + Diphosphate  (cytosol)
   Genes: WP_057883638.1

2. 2-acyl-glycerophospho-ethanolamine acyltransferase (n-C14:1)
   2-Acyl-sn-glycero-3-phosphoethanolamine (n-C14:1) + ATP + Tetradecenoate (n-C14:1) → AMP + Phosphatidylethanolamine (ditetradec-7-enoyl, n-C14:1) + Diphosphate  (cytosol)
   Genes: WP_057883638.1

3. 2-acyl-glycerophospho-ethanolamine acyltransferase (n-C18:1)
   2-Acyl-sn-glycero-3-phosphoethanolamine (n-C18:1) + ATP + Octadecenoate (n-C18:1) → AMP + Phosphatidylethanolamine (dioctadec-11-enoyl, n-C18:1) + Diphosphate  (cytosol)
   Genes: WP_057883638.1

4. 2-acyl-glycerophospho-glycerol acyltransferase (n-C14:0)
   2-Acyl-sn-glycero-3-phosphoglycerol (n-C14:0) + ATP + Tetradecanoate (n-C14:0) → AMP + Phosphatidylglycerol (ditetradecanoyl, n-C14:0) + Diphosphate  (cytosol)
   Genes: WP_057883638.1

5. 2-acyl-glycerophospho-glycerol acyltransferase (n-C14:1)
   2-Acyl-sn-glycero-3-phosphoglycerol (n-C14:1) + ATP + Tetradecenoate (n-C14:1) → AMP + Phosphatidylglycerol (ditetradec-7-enoyl, n-C14:1) + Diphosphate  (cytosol)
   Genes: WP_057883638.1

6. 2-acyl-glycerophospho-glycerol acyltransferase (n-C18:1)
   2-Acyl-sn-glycero-3-phosphoglycerol (n-C18:1) + ATP + Octadecenoate (n-C18:1) → AMP + Phosphatidylglycerol (dioctadec-11-enoyl, n-C18:1) + Diphosphate  (cytosol)
   Genes: WP_057883638.1

7. Acyl-(acyl carrier protein):phosphate acyltransferase (C12:0)
   Dodecanoyl-ACP (n-C12:0ACP) + H+ + Phosphate → Acyl carrier protein + Dodecanoly-phosphate (n-C12:0)  (cytosol)
   Genes: WP_057883013.1 or (WP_057883013.1 and WP_057883643.1)

8. Acyl-phosphate:glycerol-3-phosphate acyltransferase (C12:0)
   Dodecanoly-phosphate (n-C12:0) + Glycerol 3-phosphate → 1-dodecanoyl-sn-glycerol 3-phosphate + H+ + Phosphate  (cytosol)
   Genes: WP_057883192.1

9. 1-tetradecanoyl-sn-glycerol 3-phosphate O-acyltransferase (n-C12:0), EC 2.3.1.51
   1-dodecanoyl-sn-glycerol 3-phosphate + Dodecanoyl-ACP (n-C12:0ACP) → Acyl carrier protein + 1,2-didodecanoyl-sn-glycerol 3-phosphate  (cytosol)
   Genes: WP_057882431.1 or WP_057882994.1

10. CDP-diacylglycerol synthetase (n-C12:0), EC 2.7.7.41
   CTP + H+ + 1,2-didodecanoyl-sn-glycerol 3-phosphate → CDP-1,2-didodecanoylglycerol + Diphosphate  (cytosol)
   Genes: WP_057883619.1

11. Phosphatidylglycerol synthase (n-C12:0), EC 2.7.8.5
   CDP-1,2-didodecanoylglycerol + Glycerol 3-phosphate → CMP + H+ + Phosphatidylglycerophosphate (didodecanoyl, n-C12:0)  (cytosol)
   Genes: WP_057883639.1

12. Phosphatidylserine syntase (n-C12:0), EC 2.7.8.8
   CDP-1,2-didodecanoylglycerol + L-Serine → CMP + H+ + Phosphatidylserine (didodecanoyl, n-C12:0)  (cytosol)

13. Phosphatidylserine decarboxylase (n-C12:0), EC 4.1.1.65
   H+ + Phosphatidylserine (didodecanoyl, n-C12:0) → CO2 + Phosphatidylethanolamine (didodecanoyl, n-C12:0)  (cytosol)
   Genes: WP_057882035.1

14. Acyl-(acyl carrier protein):phosphate acyltransferase (C14:0)
   H+ + Myristoyl-ACP (n-C14:0ACP) + Phosphate → Acyl carrier protein + Tetradecanoyl-phosphate (n-C14:0)  (cytosol)
   Genes: WP_057883013.1 or (WP_057883013.1 and WP_057883643.1)

15. Acyl-phosphate:glycerol-3-phosphate acyltransferase (C14:0)
   Glycerol 3-phosphate + Tetradecanoyl-phosphate (n-C14:0) → 1-tetradecanoyl-sn-glycerol 3-phosphate + H+ + Phosphate  (cytosol)
   Genes: WP_057883192.1

16. 1-tetradecanoyl-sn-glycerol 3-phosphate O-acyltransferase (n-C14:0), EC 2.3.1.51
   1-tetradecanoyl-sn-glycerol 3-phosphate + Myristoyl-ACP (n-C14:0ACP) → Acyl carrier protein + 1,2-ditetradecanoyl-sn-glycerol 3-phosphate  (cytosol)
   Genes: WP_057882431.1 or WP_057882994.1

17. CDP-diacylglycerol synthetase (n-C14:0), EC 2.7.7.41
   CTP + H+ + 1,2-ditetradecanoyl-sn-glycerol 3-phosphate → CDP-1,2-ditetradecanoylglycerol + Diphosphate  (cytosol)
   Genes: WP_057883619.1

18. Phosphatidylglycerol synthase (n-C14:0)
   CDP-1,2-ditetradecanoylglycerol + Glycerol 3-phosphate → CMP + H+ + Phosphatidylglycerophosphate (ditetradecanoyl, n-C14:0)  (cytosol)
   Genes: WP_057883639.1

19. Acyl-(acyl carrier protein):phosphate acyltransferase (C14:1)
   H+ + Phosphate + Cis-tetradec-7-enoyl-[acyl-carrier protein] (n-C14:1) → Acyl carrier protein + Tetradecanoyl-phosphate (n-C14:1)  (cytosol)
   Genes: WP_057883013.1 or (WP_057883013.1 and WP_057883643.1)

20. Acyl-phosphate:glycerol-3-phosphate acyltransferase (C14:1)
   Glycerol 3-phosphate + Tetradecanoyl-phosphate (n-C14:1) → 1-tetradec-7-enoyl-sn-glycerol 3-phosphate + H+ + Phosphate  (cytosol)
   Genes: WP_057883192.1

21. 1-tetradec-7-enoyl-sn-glycerol 3-phosphate O-acyltransferase (n-C14:1), EC 2.3.1.51
   1-tetradec-7-enoyl-sn-glycerol 3-phosphate + Cis-tetradec-7-enoyl-[acyl-carrier protein] (n-C14:1) → Acyl carrier protein + 1,2-ditetradec-7-enoyl-sn-glycerol 3-phosphate  (cytosol)
   Genes: WP_057882431.1 or WP_057882994.1

22. CDP-diacylglycerol synthetase (n-C14:1), EC 2.7.7.41
   CTP + H+ + 1,2-ditetradec-7-enoyl-sn-glycerol 3-phosphate → CDP-1,2-ditetradec-7-enoylglycerol + Diphosphate  (cytosol)
   Genes: WP_057883619.1

23. Phosphatidylglycerol synthase (n-C14:1)
   CDP-1,2-ditetradec-7-enoylglycerol + Glycerol 3-phosphate → CMP + H+ + Phosphatidylglycerophosphate (ditetradec-7-enoyl, n-C14:1)  (cytosol)
   Genes: WP_057883639.1

24. Acyl-(acyl carrier protein):phosphate acyltransferase (C16:0)
   H+ + Palmitoyl-ACP (n-C16:0ACP) + Phosphate → Acyl carrier protein + Hexadecanoyl-phosphate (n-C16:0)  (cytosol)
   Genes: WP_057883013.1 or (WP_057883013.1 and WP_057883643.1)

25. Acyl-phosphate:glycerol-3-phosphate acyltransferase (C16:0)
   Glycerol 3-phosphate + Hexadecanoyl-phosphate (n-C16:0) → 1-hexadecanoyl-sn-glycerol 3-phosphate + H+ + Phosphate  (cytosol)
   Genes: WP_057883192.1

26. 1-hexadecanoyl-sn-glycerol 3-phosphate O-acyltransferase (n-C16:0), EC 2.3.1.51
   1-hexadecanoyl-sn-glycerol 3-phosphate + Palmitoyl-ACP (n-C16:0ACP) → Acyl carrier protein + 1,2-dihexadecanoyl-sn-glycerol 3-phosphate  (cytosol)
   Genes: WP_057882431.1 or WP_057882994.1

27. CDP-diacylglycerol synthetase (n-C16:0), EC 2.7.7.41
   CTP + H+ + 1,2-dihexadecanoyl-sn-glycerol 3-phosphate → CDP-1,2-dihexadecanoylglycerol + Diphosphate  (cytosol)
   Genes: WP_057883619.1

28. Phosphatidylglycerol synthase (n-C16:0), EC 2.7.8.5
   CDP-1,2-dihexadecanoylglycerol + Glycerol 3-phosphate → CMP + H+ + Phosphatidylglycerophosphate (dihexadecanoyl, n-C16:0)  (cytosol)
   Genes: WP_057883639.1

29. Phosphatidylglycerol phosphate phosphatase (n-C16:0), EC 3.1.3.27
   H2O + Phosphatidylglycerophosphate (dihexadecanoyl, n-C16:0) → Phosphatidylglycerol (dihexadecanoyl, n-C16:0) + Phosphate  (cytosol)

30. Phosphatidylserine syntase (n-C16:0), EC 2.7.8.8
   CDP-1,2-dihexadecanoylglycerol + L-Serine → CMP + H+ + Phosphatidylserine (dihexadecanoyl, n-C16:0)  (cytosol)
   Genes: WP_057883613.1

31. Phosphatidylserine decarboxylase (n-C16:0), EC 4.1.1.65
   H+ + Phosphatidylserine (dihexadecanoyl, n-C16:0) → CO2 + Phosphatidylethanolamine (dihexadecanoyl, n-C16:0)  (cytosol)
   Genes: WP_057882035.1 or WP_057883612.1

32. Acyl-(acyl carrier protein):phosphate acyltransferase (C16:1)
   H+ + Cis-hexadec-9-enoyl-[acyl-carrier protein] (n-C16:1) + Phosphate → Acyl carrier protein + Hexadecanoyl-phosphate (n-C16:1)  (cytosol)
   Genes: WP_057883013.1 or (WP_057883013.1 and WP_057883643.1)

33. Acyl-phosphate:glycerol-3-phosphate acyltransferase (C16:1)
   Glycerol 3-phosphate + Hexadecanoyl-phosphate (n-C16:1) → 1-hexadec-9-enoyl-sn-glycerol 3-phosphate + H+ + Phosphate  (cytosol)
   Genes: WP_057883192.1

34. 1-hexadec-7-enoyl-sn-glycerol 3-phosphate O-acyltransferase (n-C16:1), EC 2.3.1.51
   1-hexadec-9-enoyl-sn-glycerol 3-phosphate + Cis-hexadec-9-enoyl-[acyl-carrier protein] (n-C16:1) → Acyl carrier protein + 1,2-dihexadec-9-enoyl-sn-glycerol 3-phosphate  (cytosol)
   Genes: WP_057882431.1 or WP_057882994.1

35. CDP-diacylglycerol synthetase (n-C16:1), EC 2.7.7.41
   CTP + H+ + 1,2-dihexadec-9-enoyl-sn-glycerol 3-phosphate → CDP-1,2-dihexadec-9-enoylglycerol + Diphosphate  (cytosol)
   Genes: WP_057883619.1

36. Phosphatidylglycerol synthase (n-C16:1), EC 2.7.8.5
   CDP-1,2-dihexadec-9-enoylglycerol + Glycerol 3-phosphate → CMP + H+ + Phosphatidylglycerophosphate (dihexadec-9-enoyl, n-C16:1)  (cytosol)
   Genes: WP_057883639.1

37. Phosphatidylserine syntase (n-C16:1), EC 2.7.8.8
   CDP-1,2-dihexadec-9-enoylglycerol + L-Serine → CMP + H+ + Phosphatidylserine (dihexadec-9-enoyl, n-C16:1)  (cytosol)

38. Phosphatidylserine decarboxylase (n-C16:1), EC 4.1.1.65
   H+ + Phosphatidylserine (dihexadec-9-enoyl, n-C16:1) → CO2 + Phosphatidylethanolamine (dihexadec-9enoyl, n-C16:1)  (cytosol)
   Genes: WP_057882035.1

39. Acyl-(acyl carrier protein):phosphate acyltransferase (C18:0)
   H+ + Octadecanoyl-ACP (n-C18:0ACP) + Phosphate → Acyl carrier protein + Octadecanoyl-phosphate (n-C18:0)  (cytosol)
   Genes: WP_057883013.1 or (WP_057883013.1 and WP_057883643.1)

40. Acyl-phosphate:glycerol-3-phosphate acyltransferase (C18:0)
   Glycerol 3-phosphate + Octadecanoyl-phosphate (n-C18:0) → 1-octadecanoyl-sn-glycerol 3-phosphate + H+ + Phosphate  (cytosol)
   Genes: WP_057883192.1

41. 1-octadecanoyl-sn-glycerol 3-phosphate O-acyltransferase (n-C18:0), EC 2.3.1.51
   1-octadecanoyl-sn-glycerol 3-phosphate + Octadecanoyl-ACP (n-C18:0ACP) → Acyl carrier protein + 1,2-dioctadecanoyl-sn-glycerol 3-phosphate  (cytosol)
   Genes: WP_057882431.1 or WP_057882994.1

42. CDP-diacylglycerol synthetase (n-C18:0), EC 2.7.7.41
   CTP + H+ + 1,2-dioctadecanoyl-sn-glycerol 3-phosphate → CDP-1,2-dioctadecanoylglycerol + Diphosphate  (cytosol)
   Genes: WP_057883619.1

43. Phosphatidylglycerol synthase (n-C18:0), EC 2.7.8.5
   CDP-1,2-dioctadecanoylglycerol + Glycerol 3-phosphate → CMP + H+ + Phosphatidylglycerophosphate (dioctadecanoyl, n-C18:0)  (cytosol)
   Genes: WP_057883639.1

44. Phosphatidylserine syntase (n-C18:0), EC 2.7.8.8
   CDP-1,2-dioctadecanoylglycerol + L-Serine → CMP + H+ + Phosphatidylserine (dioctadecanoyl, n-C18:0)  (cytosol)
   Genes: WP_057883613.1

45. Phosphatidylserine decarboxylase (n-C18:0), EC 4.1.1.65
   H+ + Phosphatidylserine (dioctadecanoyl, n-C18:0) → CO2 + Phosphatidylethanolamine (dioctadecanoyl, n-C18:0)  (cytosol)
   Genes: WP_057882035.1 or WP_057883612.1

46. Acyl-(acyl carrier protein):phosphate acyltransferase (C18:1)
   H+ + Cis-octadec-11-enoyl-[acyl-carrier protein] (n-C18:1) + Phosphate → Acyl carrier protein + Octadecanoyl-phosphate (n-C18:1)  (cytosol)
   Genes: WP_057883013.1 or (WP_057883013.1 and WP_057883643.1)

47. Acyl-phosphate:glycerol-3-phosphate acyltransferase (C18:1)
   Glycerol 3-phosphate + Octadecanoyl-phosphate (n-C18:1) → 1-octadec-11-enoyl-sn-glycerol 3-phosphate + H+ + Phosphate  (cytosol)
   Genes: WP_057883192.1

48. 1-octadec-7-enoyl-sn-glycerol 3-phosphate O-acyltransferase (n-C18:1), EC 2.3.1.51
   1-octadec-11-enoyl-sn-glycerol 3-phosphate + Cis-octadec-11-enoyl-[acyl-carrier protein] (n-C18:1) → Acyl carrier protein + 1,2-dioctadec-11-enoyl-sn-glycerol 3-phosphate  (cytosol)
   Genes: WP_057882431.1 or WP_057882994.1

49. CDP-diacylglycerol synthetase (n-C18:1), EC 2.7.7.41
   CTP + H+ + 1,2-dioctadec-11-enoyl-sn-glycerol 3-phosphate → CDP-1,2-dioctadec-11-enoylglycerol + Diphosphate  (cytosol)
   Genes: WP_057883619.1

50. Phosphatidylglycerol synthase (n-C18:1), EC 2.7.8.5
   CDP-1,2-dioctadec-11-enoylglycerol + Glycerol 3-phosphate → CMP + H+ + Phosphatidylglycerophosphate (dioctadec-11-enoyl, n-C18:1)  (cytosol)
   Genes: WP_057883639.1

51. Lysophospholipase L2 (2-acylglycerophosphoethanolamine, n-C12:0)
   2-Acyl-sn-glycero-3-phosphoethanolamine (n-C12:0) + H2O → Dodecanoate (n-C12:0) + Sn-Glycero-3-phosphoethanolamine + H+  (cytosol)
   Genes: WP_057883744.1

52. 2-acyl-glycerophospho-ethanolamine acyltransferase (n-C12:0)
   2-Acyl-sn-glycero-3-phosphoethanolamine (n-C12:0) + ATP + Dodecanoate (n-C12:0) → AMP + Phosphatidylethanolamine (didodecanoyl, n-C12:0) + Diphosphate  (cytosol)
   Genes: WP_057883638.1

53. 2-acyl-glycerophospho-glycerol acyltransferase (n-C12:0)
   2-Acyl-sn-glycero-3-phosphoglycerol (n-C12:0) + ATP + Dodecanoate (n-C12:0) → AMP + Phosphatidylglycerol (didodecanoyl, n-C12:0) + Diphosphate  (cytosol)
   Genes: WP_057883638.1

54. Glycerophosphodiester phosphodiesterase (Glycerophosphoethanolamine), EC 3.1.4.46
   Sn-Glycero-3-phosphoethanolamine + H2O → Ethanolamine + Glycerol 3-phosphate + H+  (cytosol)
   Genes: WP_057882003.1 or WP_057882449.1

55. Glycerol-3-phosphate acyltransferase (C16:0), EC 2.3.1.15
   Glycerol 3-phosphate + Palmitoyl-ACP (n-C16:0ACP) → 1-hexadecanoyl-sn-glycerol 3-phosphate + Acyl carrier protein  (cytosol)
   Genes: WP_057883590.1

56. Glycerol-3-phosphate acyltransferase (C16:1), EC 2.3.1.15
   Glycerol 3-phosphate + Cis-hexadec-9-enoyl-[acyl-carrier protein] (n-C16:1) → 1-hexadec-9-enoyl-sn-glycerol 3-phosphate + Acyl carrier protein  (cytosol)
   Genes: WP_057883590.1

57. Glycerol-3-phosphate acyltransferase (C18:0), EC 2.3.1.15
   Glycerol 3-phosphate + Octadecanoyl-ACP (n-C18:0ACP) → 1-octadecanoyl-sn-glycerol 3-phosphate + Acyl carrier protein  (cytosol)
   Genes: WP_057883590.1

58. Glycerol-3-phosphate acyltransferase (C18:1), EC 2.3.1.15
   Glycerol 3-phosphate + Cis-octadec-11-enoyl-[acyl-carrier protein] (n-C18:1) → 1-octadec-11-enoyl-sn-glycerol 3-phosphate + Acyl carrier protein  (cytosol)
   Genes: WP_057883590.1

59. Glycerol-3-phosphate dehydrogenase (NAD), EC 1.1.1.94
   Glycerol 3-phosphate + NAD+ ⇌ Dihydroxyacetone phosphate + H+ + NADH  (cytosol)
   Genes: WP_057882136.1 or WP_057883697.1

60. Lysophospholipase L2 (2-acylglycerophosphoethanolamine, n-C16:0), EC 3.1.1.5
   2-Acyl-sn-glycero-3-phosphoethanolamine (n-C16:0) + H2O → Sn-Glycero-3-phosphoethanolamine + H+ + Hexadecanoate (n-C16:0)  (cytosol)
   Genes: WP_057883679.1 or WP_057883744.1

61. 2-acyl-glycerophospho-ethanolamine acyltransferase (n-C16:0), EC 2.3.1.40
   2-Acyl-sn-glycero-3-phosphoethanolamine (n-C16:0) + ATP + Hexadecanoate (n-C16:0) → AMP + Phosphatidylethanolamine (dihexadecanoyl, n-C16:0) + Diphosphate  (cytosol)
   Genes: WP_057883638.1

62. Lysophospholipase L2 (2-acylglycerophosphoethanolamine, n-C16:1)
   2-Acyl-sn-glycero-3-phosphoethanolamine (n-C16:1) + H2O → Sn-Glycero-3-phosphoethanolamine + H+ + Hexadecenoate (n-C16:1)  (cytosol)
   Genes: WP_057883744.1

63. 2-acyl-glycerophospho-glycerol acyltransferase (n-C16:1)
   2-Acyl-sn-glycero-3-phosphoglycerol (n-C16:1) + ATP + Hexadecenoate (n-C16:1) → AMP + Phosphatidylglycerol (dihexadec-9-enoyl, n-C16:1) + Diphosphate  (cytosol)
   Genes: WP_057883638.1

64. Lysophospholipase L2 (2-acylglycerophosphoethanolamine, n-C18:0), EC 3.1.1.5
   2-Acyl-sn-glycero-3-phosphoethanolamine (n-C18:0) + H2O → Sn-Glycero-3-phosphoethanolamine + H+ + Octadecanoate (n-C18:0)  (cytosol)
   Genes: WP_057883679.1 or WP_057883744.1

65. 2-acyl-glycerophospho-ethanolamine acyltransferase (n-C18:0), EC 2.3.1.40
   2-Acyl-sn-glycero-3-phosphoethanolamine (n-C18:0) + ATP + Octadecanoate (n-C18:0) → AMP + Phosphatidylethanolamine (dioctadecanoyl, n-C18:0) + Diphosphate  (cytosol)
   Genes: WP_057883638.1

66. 2-acyl-glycerophospho-glycerol acyltransferase (n-C18:0)
   2-Acyl-sn-glycero-3-phosphoglycerol (n-C18:0) + ATP + Octadecanoate (n-C18:0) → AMP + Phosphatidylglycerol (dioctadecanoyl, n-C18:0) + Diphosphate  (cytosol)
   Genes: WP_057883638.1

67. Phosphatidylglycerol phosphate phosphatase (periplasm, n-C14:0), EC 3.1.3.27
   H2O + Phosphatidylglycerophosphate (didodecanoyl, n-C12:0) → Phosphatidylglycerol (didodecanoyl, n-C12:0) + Phosphate  (periplasm)

68. Cardiolipin synthase (periplasmic, n-C12:0)
   2 Phosphatidylglycerol (didodecanoyl, n-C12:0) ⇌ Cardiolipin (tetradodecanoyl, n-C12:0) + Glycerol  (periplasm)
   Genes: WP_057884629.1

69. Cardiolipin hydrolase (periplasm, n-C12:0)
   Cardiolipin (tetradodecanoyl, n-C12:0) + H2O → H+ + 1,2-didodecanoyl-sn-glycerol 3-phosphate + Phosphatidylglycerol (didodecanoyl, n-C12:0)  (periplasm)

70. Phospholipase A2 (phosphatidate, n-C12:0) (periplasm), EC 3.1.1.4
   H2O + 1,2-didodecanoyl-sn-glycerol 3-phosphate → 1-dodecanoyl-sn-glycerol 3-phosphate + Dodecanoate (n-C12:0) + H+  (periplasm)

71. Lysophospholipase L1 (2-acylglycerophosphotidate, n-C12:0) (periplasm), EC 3.1.1.5
   1-dodecanoyl-sn-glycerol 3-phosphate + H2O → Dodecanoate (n-C12:0) + Glycerol 3-phosphate + H+  (periplasm)
   Genes: WP_057883736.1

72. Phospholipase A1 (phosphatidylglycerol, n-C12:0) (periplasm)
   H2O + Phosphatidylglycerol (didodecanoyl, n-C12:0) → 2-Acyl-sn-glycero-3-phosphoglycerol (n-C12:0) + Dodecanoate (n-C12:0) + H+  (periplasm)

73. Cardiolipin synthase (periplasmic, n-C14:0)
   2 Phosphatidylglycerol (ditetradecanoyl, n-C14:0) ⇌ Cardiolipin (tetratetradecanoyl, n-C14:0) + Glycerol  (periplasm)
   Genes: WP_057884629.1

74. Cardiolipin hydrolase (periplasm, n-C14:0)
   Cardiolipin (tetratetradecanoyl, n-C14:0) + H2O → H+ + 1,2-ditetradecanoyl-sn-glycerol 3-phosphate + Phosphatidylglycerol (ditetradecanoyl, n-C14:0)  (periplasm)

75. Phospholipase A2 (phosphatidate, n-C14:0) (periplasm), EC 3.1.1.4
   H2O + 1,2-ditetradecanoyl-sn-glycerol 3-phosphate → 1-tetradecanoyl-sn-glycerol 3-phosphate + H+ + Tetradecanoate (n-C14:0)  (periplasm)

76. Lysophospholipase L1 (2-acylglycerophosphotidate, n-C14:0) (periplasm), EC 3.1.1.5
   1-tetradecanoyl-sn-glycerol 3-phosphate + H2O → Glycerol 3-phosphate + H+ + Tetradecanoate (n-C14:0)  (periplasm)
   Genes: WP_057883736.1

77. Phospholipase A1 (phosphatidylglycerol, n-C14:0) (periplasm)
   H2O + Phosphatidylglycerol (ditetradecanoyl, n-C14:0) → 2-Acyl-sn-glycero-3-phosphoglycerol (n-C14:0) + H+ + Tetradecanoate (n-C14:0)  (periplasm)

78. Cardiolipin synthase (periplasmic, n-C14:1)
   2 Phosphatidylglycerol (ditetradec-7-enoyl, n-C14:1) ⇌ Cardiolipin (tetratetradec-7-enoyl, n-C14:1) + Glycerol  (periplasm)
   Genes: WP_057884629.1

79. Cardiolipin hydrolase (periplasm, n-C14:1)
   Cardiolipin (tetratetradec-7-enoyl, n-C14:1) + H2O → H+ + 1,2-ditetradec-7-enoyl-sn-glycerol 3-phosphate + Phosphatidylglycerol (ditetradec-7-enoyl, n-C14:1)  (periplasm)

80. Phospholipase A2 (phosphatidate, n-C14:1) (periplasm), EC 3.1.1.4
   H2O + 1,2-ditetradec-7-enoyl-sn-glycerol 3-phosphate → 1-tetradec-7-enoyl-sn-glycerol 3-phosphate + H+ + Tetradecenoate (n-C14:1)  (periplasm)

81. Lysophospholipase L1 (2-acylglycerophosphotidate, n-C14:1) (periplasm), EC 3.1.1.5
   1-tetradec-7-enoyl-sn-glycerol 3-phosphate + H2O → Glycerol 3-phosphate + H+ + Tetradecenoate (n-C14:1)  (periplasm)
   Genes: WP_057883736.1

82. Phospholipase A1 (phosphatidylglycerol, n-C14:1) (periplasm)
   H2O + Phosphatidylglycerol (ditetradec-7-enoyl, n-C14:1) → 2-Acyl-sn-glycero-3-phosphoglycerol (n-C14:1) + H+ + Tetradecenoate (n-C14:1)  (periplasm)

83. Cardiolipin synthase (periplasmic, n-C16:0)
   2 Phosphatidylglycerol (dihexadecanoyl, n-C16:0) ⇌ Cardiolipin (tetrahexadecanoyl, n-C16:0) + Glycerol  (periplasm)
   Genes: WP_057884629.1

84. Cardiolipin hydrolase (periplasm, n-C16:0)
   Cardiolipin (tetrahexadecanoyl, n-C16:0) + H2O → H+ + 1,2-dihexadecanoyl-sn-glycerol 3-phosphate + Phosphatidylglycerol (dihexadecanoyl, n-C16:0)  (periplasm)

85. Phospholipase A2 (phosphatidate, n-C16:0) (periplasm), EC 3.1.1.4
   H2O + 1,2-dihexadecanoyl-sn-glycerol 3-phosphate → 1-hexadecanoyl-sn-glycerol 3-phosphate + H+ + Hexadecanoate (n-C16:0)  (periplasm)

86. Lysophospholipase L1 (2-acylglycerophosphotidate, n-C16:0) (periplasm), EC 3.1.1.5
   1-hexadecanoyl-sn-glycerol 3-phosphate + H2O → Glycerol 3-phosphate + H+ + Hexadecanoate (n-C16:0)  (periplasm)
   Genes: WP_057883736.1

87. Cardiolipin synthase (periplasmic, n-C16:1)
   2 Phosphatidylglycerol (dihexadec-9-enoyl, n-C16:1) ⇌ Cardiolipin (tetrahexadec-9-enoyl, n-C16:1) + Glycerol  (periplasm)
   Genes: WP_057884629.1

88. Cardiolipin hydrolase (periplasm, n-C16:1)
   Cardiolipin (tetrahexadec-9-enoyl, n-C16:1) + H2O → H+ + 1,2-dihexadec-9-enoyl-sn-glycerol 3-phosphate + Phosphatidylglycerol (dihexadec-9-enoyl, n-C16:1)  (periplasm)

89. Phospholipase A2 (phosphatidate, n-C16:1) (periplasm)
   H2O + 1,2-dihexadec-9-enoyl-sn-glycerol 3-phosphate → 1-hexadec-9-enoyl-sn-glycerol 3-phosphate + H+ + Hexadecenoate (n-C16:1)  (periplasm)

90. Lysophospholipase L1 (2-acylglycerophosphotidate, n-C16:1) (periplasm)
   1-hexadec-9-enoyl-sn-glycerol 3-phosphate + H2O → Glycerol 3-phosphate + H+ + Hexadecenoate (n-C16:1)  (periplasm)
   Genes: WP_057883736.1

91. Phospholipase A1 (phosphatidylglycerol, n-C16:1) (periplasm)
   H2O + Phosphatidylglycerol (dihexadec-9-enoyl, n-C16:1) → 2-Acyl-sn-glycero-3-phosphoglycerol (n-C16:1) + H+ + Hexadecenoate (n-C16:1)  (periplasm)

92. Cardiolipin synthase (periplasmic, n-C18:0)
   2 Phosphatidylglycerol (dioctadecanoyl, n-C18:0) ⇌ Cardiolipin (tetraoctadecanoyl, n-C18:0) + Glycerol  (periplasm)
   Genes: WP_057884629.1

93. Cardiolipin hydrolase (periplasm, n-C18:0)
   Cardiolipin (tetraoctadecanoyl, n-C18:0) + H2O → H+ + 1,2-dioctadecanoyl-sn-glycerol 3-phosphate + Phosphatidylglycerol (dioctadecanoyl, n-C18:0)  (periplasm)

94. Phospholipase A2 (phosphatidate, n-C18:0) (periplasm), EC 3.1.1.4
   H2O + 1,2-dioctadecanoyl-sn-glycerol 3-phosphate → 1-octadecanoyl-sn-glycerol 3-phosphate + H+ + Octadecanoate (n-C18:0)  (periplasm)

95. Lysophospholipase L1 (2-acylglycerophosphotidate, n-C18:0) (periplasm), EC 3.1.1.5
   1-octadecanoyl-sn-glycerol 3-phosphate + H2O → Glycerol 3-phosphate + H+ + Octadecanoate (n-C18:0)  (periplasm)
   Genes: WP_057883736.1

96. Phospholipase A1 (phosphatidylglycerol, n-C18:0) (periplasm)
   H2O + Phosphatidylglycerol (dioctadecanoyl, n-C18:0) → 2-Acyl-sn-glycero-3-phosphoglycerol (n-C18:0) + H+ + Octadecanoate (n-C18:0)  (periplasm)

97. Cardiolipin synthase (periplasmic, n-C18:1)
   2 Phosphatidylglycerol (dioctadec-11-enoyl, n-C18:1) ⇌ Cardiolipin (tetraoctadec-11-enoyl, n-C18:1) + Glycerol  (periplasm)
   Genes: WP_057884629.1

98. Cardiolipin hydrolase (periplasm, n-C18:1)
   Cardiolipin (tetraoctadec-11-enoyl, n-C18:1) + H2O → H+ + 1,2-dioctadec-11-enoyl-sn-glycerol 3-phosphate + Phosphatidylglycerol (dioctadec-11-enoyl, n-C18:1)  (periplasm)

99. Phospholipase A2 (phosphatidate, n-C18:1) (periplasm)
   H2O + 1,2-dioctadec-11-enoyl-sn-glycerol 3-phosphate → 1-octadec-11-enoyl-sn-glycerol 3-phosphate + H+ + Octadecenoate (n-C18:1)  (periplasm)

100. Lysophospholipase L1 (2-acylglycerophosphotidate, n-C18:1) (periplasm)
   1-octadec-11-enoyl-sn-glycerol 3-phosphate + H2O → Glycerol 3-phosphate + H+ + Octadecenoate (n-C18:1)  (periplasm)
   Genes: WP_057883736.1

101. Phospholipase A1 (phosphatidylglycerol, n-C18:1) (periplasm)
   H2O + Phosphatidylglycerol (dioctadec-11-enoyl, n-C18:1) → 2-Acyl-sn-glycero-3-phosphoglycerol (n-C18:1) + H+ + Octadecenoate (n-C18:1)  (periplasm)

102. Phosphatidylglycerol phosphate phosphatase (periplasm, n-C14:0)
   H2O + Phosphatidylglycerophosphate (ditetradecanoyl, n-C14:0) → Phosphatidylglycerol (ditetradecanoyl, n-C14:0) + Phosphate  (periplasm)

103. Phosphatidylglycerol phosphate phosphatase (periplasm, n-C14:1)
   H2O + Phosphatidylglycerophosphate (ditetradec-7-enoyl, n-C14:1) → Phosphatidylglycerol (ditetradec-7-enoyl, n-C14:1) + Phosphate  (periplasm)

104. Phosphatidylglycerol phosphate phosphatase (periplasm, n-C16:0), EC 3.1.3.27
   H2O + Phosphatidylglycerophosphate (dihexadecanoyl, n-C16:0) → Phosphatidylglycerol (dihexadecanoyl, n-C16:0) + Phosphate  (periplasm)

105. Phosphatidylglycerol phosphate phosphatase (periplasm, n-C16:1), EC 3.1.3.27
   H2O + Phosphatidylglycerophosphate (dihexadec-9-enoyl, n-C16:1) → Phosphatidylglycerol (dihexadec-9-enoyl, n-C16:1) + Phosphate  (periplasm)

106. Phosphatidylglycerol phosphate phosphatase (periplasm, n-C18:0), EC 3.1.3.27
   H2O + Phosphatidylglycerophosphate (dioctadecanoyl, n-C18:0) → Phosphatidylglycerol (dioctadecanoyl, n-C18:0) + Phosphate  (periplasm)

107. Phosphatidylglycerol phosphate phosphatase (periplasm, n-C18:1), EC 3.1.3.27
   H2O + Phosphatidylglycerophosphate (dioctadec-11-enoyl, n-C18:1) → Phosphatidylglycerol (dioctadec-11-enoyl, n-C18:1) + Phosphate  (periplasm)

108. Phospholipase A1 (phosphatidylethanolamine, n-C12:0) (periplasm)
   H2O + Phosphatidylethanolamine (didodecanoyl, n-C12:0) → 2-Acyl-sn-glycero-3-phosphoethanolamine (n-C12:0) + Dodecanoate (n-C12:0) + H+  (periplasm)

109. Phospholipase A1 (phosphatidylethanolamine, n-C14:0) (periplasm)
   H2O + Phosphatidylethanolamine (ditetradecanoyl, n-C14:0) → 2-Acyl-sn-glycero-3-phosphoethanolamine (n-C14:0) + H+ + Tetradecanoate (n-C14:0)  (periplasm)

110. Phospholipase A1 (phosphatidylethanolamine, n-C14:1) (periplasm)
   H2O + Phosphatidylethanolamine (ditetradec-7-enoyl, n-C14:1) → 2-Acyl-sn-glycero-3-phosphoethanolamine (n-C14:1) + H+ + Tetradecenoate (n-C14:1)  (periplasm)

111. Phospholipase A1 (phosphatidylethanolamine, n-C16:0) (periplasm), EC 3.1.1.32
   H2O + Phosphatidylethanolamine (dihexadecanoyl, n-C16:0) → 2-Acyl-sn-glycero-3-phosphoethanolamine (n-C16:0) + H+ + Hexadecanoate (n-C16:0)  (periplasm)

112. Phospholipase A1 (phosphatidylethanolamine, n-C16:1) (periplasm)
   H2O + Phosphatidylethanolamine (dihexadec-9enoyl, n-C16:1) → 2-Acyl-sn-glycero-3-phosphoethanolamine (n-C16:1) + H+ + Hexadecenoate (n-C16:1)  (periplasm)

113. Phospholipase A1 (phosphatidylethanolamine, n-C18:0) (periplasm), EC 3.1.1.32
   H2O + Phosphatidylethanolamine (dioctadecanoyl, n-C18:0) → 2-Acyl-sn-glycero-3-phosphoethanolamine (n-C18:0) + H+ + Octadecanoate (n-C18:0)  (periplasm)

114. Phospholipase A1 (phosphatidylethanolamine, n-C18:1) (periplasm)
   H2O + Phosphatidylethanolamine (dioctadec-11-enoyl, n-C18:1) → 2-Acyl-sn-glycero-3-phosphoethanolamine (n-C18:1) + H+ + Octadecenoate (n-C18:1)  (periplasm)

Genes: WP_057883638.1, WP_057883013.1, WP_057883643.1, WP_057882431.1, WP_057882994.1, WP_057883192.1, WP_057884629.1, WP_057883619.1, WP_057883590.1, WP_057882136.1, WP_057883697.1, WP_057882003.1, WP_057882449.1, WP_057883736.1, WP_057883744.1, WP_057883679.1, WP_057883639.1, WP_057882035.1, WP_057883612.1, WP_057883613.1